Fatty acid beta-oxidation in Phenylobacterium haematophilum

Class: Lipid metabolism. Proteins placed by automatic annotation (unreviewed entries).

Member: 3-hydroxyacyl-CoA dehydrogenase (EC 1.1.1.35). Genes: GGQ61_003810 (A0A840A6T5)
  a (3S)-3-hydroxyacyl-CoA + NAD(+) = a 3-oxoacyl-CoA + NADH + H(+) [RHEA:22432]
Other members. Genes: GGQ61_001444 (A0A840A037), GGQ61_003267 (A0A840A4Y8)
